Bacterial cellulose biosynthesis in Pseudomonas taiwanensis

Class: Glycan metabolism. Proteins placed by automatic annotation (unreviewed entries).

Other members. Genes: bcsB (ICN73_17765, A0A7L9GBA4), bcsC (ICN73_17775, A0A7L9GBB7)
